RNA biosynthesis > RNA polymerase II-dependent transcription > transcription elongation > PAF1C transcription initiation and elongation complex > component VIP3/SKI8
Oryza brachyantha, MapMan bin assignment (PLAZA 5.0)

Identifier: 15.3.5.1.6
Parent bin: RNA biosynthesis > RNA polymerase II-dependent transcription > transcription elongation > PAF1C transcription initiation and elongation complex

Genes assigned to this bin (1):
- OB11G26490
